DTTP biosynthesis in Trichechus manatus latirostris

Class: Pyrimidine metabolism. Proteins placed by automatic annotation (unreviewed entries).

Member: thymidylate synthase (EC 2.1.1.45). Genes: TYMS (A0A2Y9EAU2)
  dUMP + (6R)-5,10-methylene-5,6,7,8-tetrahydrofolate = 7,8-dihydrofolate + dTMP [RHEA:12104]
